A KEGG organism pathway
Organism: Thiothrix litoralis (Prokaryotes > Bacteria > other Gammaproteobacteria > Thiothrix)
Genes are placed on KEGG's reference pathway by orthology. The organism may not use every step.

Reaction sequence 1
Step 1: Acetyl-CoA <=> Acetyl phosphate. Acetyl-CoA + Orthophosphate <=> CoA + Acetyl phosphate (R00230, EC 2.3.1.8). Catalysed by phosphate acetyltransferase: pta (J9253_08115).
Step 2: Acetyl phosphate <=> Acetate. ATP + Acetate <=> ADP + Acetyl phosphate (R00315, EC 2.7.2.1). Catalysed by acetate kinase: J9253_08110.

Further reactions
L-Alanine <=> Pyruvate. L-Alanine + NAD+ + H2O <=> Pyruvate + Ammonia + NADH + H+ (R00396, EC 1.4.1.1). Catalysed by alanine dehydrogenase: ald (J9253_19400).

Compounds on the reference map, across all species
Pyruvate; Acetyl-CoA; L-Glutamate; 2-Oxoglutarate; Acetate; L-Alanine; Acetaldehyde; Sulfite; L-Cysteine; Acetyl phosphate; Taurine; L-Cysteate; Hypotaurine; Sulfoacetaldehyde; 3-Sulfino-L-alanine; Cysteamine; Taurocyamine; N-Phosphotaurocyamine; Taurocholate; 2-Hydroxyethanesulfonate; 5-L-Glutamyl-taurine; Aminoacetaldehyde; Sulfoacetate; Sulfoacetyl-CoA

Name of this pathway: Taurine and hypotaurine metabolism - Thiothrix litoralis
KEGG pathway tlo00430
Class: Metabolism > Metabolism of other amino acids

Modules complete in this genome
Phosphate acetyltransferase-acetate kinase pathway, acetyl-CoA => acetate (M00579)

Related pathways
Cysteine and methionine metabolism; Cyanoamino acid metabolism; Glutathione metabolism; Pyruvate metabolism; Sulfur metabolism
